D-glycero-D-manno-heptose 7-phosphate biosynthesis in Candidatus Erwinia dacicola

Class: Carbohydrate biosynthesis. Proteins placed by automatic annotation (unreviewed entries).

Sub-pathway: D-glycero-alpha-D-manno-heptose 7-phosphate and D-glycero-beta-D-manno-heptose 7-phosphate from sedoheptulose 7-phosphate
Step 1 of 1: D-sedoheptulose-7-phosphate isomerase (EC 5.3.1.28). Genes: gmhA (ACZ87_02719, A0A1E7Z1D8)
  2 D-sedoheptulose 7-phosphate = D-glycero-alpha-D-manno-heptose 7-phosphate + D-glycero-beta-D-manno-heptose 7-phosphate [RHEA:27489]
